Gut microbiome atlas model msp_0656: Pantothenate and CoA biosynthesis
Organism: Succinatimonas sp. UBA2849 & sp. CAG:777 (metagenomic species pangenome msp_0656)
13 reactions.
The model file names no subsystems; reactions are grouped by the subsystem or pathway that their identifiers have in BiGG, VMH, KEGG or MetaCyc, so a group may be only a fragment of its pathway.

1. 2-Acetolactate pyruvate-lyase (carboxylating) (rxn00003), EC 2.2.1.6, 4.1.3.18
   2 Pyruvate + H+ => CO2 + ALCTT  (cytosol)

2. 2,3-Dihydroxy-3-methylbutanoate:NADP+ oxidoreductase (isomerizing) (rxn02186), EC 1.1.1.86
   NADPH + H+ + ALCTT => NADP + 2,3-Dihydroxy-isovalerate  (cytosol)

3. 2,3-Dihydroxy-3-methylbutanoate hydro-lyase (rxn00898), EC 4.2.1.9
   2,3-Dihydroxy-isovalerate => H2O + 3-Methyl-2-oxobutanoate  (cytosol)

4. 5,10-Methylenetetrahydrofolate:3-methyl-2-oxobutanoate (rxn00912), EC 2.1.2.11
   H2O + 3-Methyl-2-oxobutanoate + 5-10-Methylenetetrahydrofolate <=> Tetrahydrofolate + 2-Dehydropantoate  (cytosol)

5. (R)-Pantoate:NADP+ 2-oxidoreductase (rxn01790), EC 1.1.1.169
   NADPH + H+ + 2-Dehydropantoate => NADP + Pantoate  (cytosol)

6. ATP:pantothenate 4'-phosphotransferase (rxn02128), EC 2.7.1.33, 2.7.1.34
   ATP + Pantetheine => ADP + Phosphopantetheine  (cytosol)

7. ATP:pantetheine-4'-phosphate adenylyltransferase (rxn02175), EC 2.7.7.3
   ATP + Phosphopantetheine <=> PPi + Dephospho-CoA  (cytosol)

8. ATP:dephospho-CoA 3'-phosphotransferase (rxn00100), EC 2.7.1.24
   ATP + Dephospho-CoA => ADP + CoA  (cytosol)

9. ATP:pantothenate 4'-phosphotransferase (rxn03047), EC 2.7.1.33
   ATP + N-Pantothenoylcysteine <=> ADP + (R)-4'-Phosphopantothenoyl-L-cysteine  (cytosol)

10. N-[(R)-4'-Phosphopantothenoyl]-L-cysteine carboxy-lyase (rxn02341), EC 4.1.1.36
   H+ + (R)-4'-Phosphopantothenoyl-L-cysteine => CO2 + Phosphopantetheine  (cytosol)

11. CoA:apo-[acyl-carrier-protein] pantetheinephosphotransferase (rxn06023), EC 2.7.8.7
   CoA + apo-ACP => Adenosine 3-5-bisphosphate + ACP  (cytosol)

12. ATP:pantothenate 4'-phosphotransferase (rxn12510), EC 2.7.1.33
   ATP + PAN => ADP + 4-phosphopantothenate  (cytosol)

13. phosphopantothenate-cysteine ligase (rxn09177), EC 6.3.2.5
   CTP + L-Cysteine + 4-phosphopantothenate => PPi + CMP + (R)-4'-Phosphopantothenoyl-L-cysteine  (cytosol)